DTDP-L-rhamnose biosynthesis in Nitrosomonas oligotropha

Class: Carbohydrate biosynthesis. Proteins placed by automatic annotation (unreviewed entries).

Member: dTDP-4-dehydrorhamnose 3,5-epimerase (EC 5.1.3.13). Genes: SAMN05216333_10692 (A0A1H8N053)
  dTDP-4-dehydro-6-deoxy-alpha-D-glucose = dTDP-4-dehydro-beta-L-rhamnose [RHEA:16969]
Member: dTDP-4-dehydrorhamnose reductase (EC 1.1.1.133). Genes: SAMN05216333_103110 (A0A1H8L9D3)
  dTDP-beta-L-rhamnose + NADP(+) = dTDP-4-dehydro-beta-L-rhamnose + NADPH + H(+) [RHEA:21796]
